Paraburkholderia_fungorum_MAG_03__testmultiplegenomes_RAST_fbamodel_SEED_model (TheMEMOLab/SalmonMicrobialGenomeAtlas_SMGA): Thiamine metabolism
Organism: Paraburkholderia fungorum
9 reactions and 7 genes.
The model file names no subsystems; reactions are grouped by the subsystem or pathway that their identifiers have in BiGG, VMH, KEGG or MetaCyc, so a group may be only a fragment of its pathway.

1. ATP:4-amino-5-hydroxymethyl-2-methylpyrimidine 5-phosphotransferase, EC 2.7.1.49
   ATP + Toxopyrimidine → ADP + H+ + 4-Amino-5-phosphomethyl-2-methylpyrimidine  (cytosol_0)
   Genes: Paraburkholderia_fungorum_MAG_03__testmultiplegenomes.RAST.CDS.5670

2. ATP:4-amino-2-methyl-5-phosphomethylpyrimidine phosphotransferase, EC 2.7.4.7
   ATP + H+ + 4-Amino-5-phosphomethyl-2-methylpyrimidine → ADP + 4-Amino-2-methyl-5-diphosphomethylpyrimidine  (cytosol_0)
   Genes: Paraburkholderia_fungorum_MAG_03__testmultiplegenomes.RAST.CDS.5670

3. 2 methyl 4 amino 5 hydroxymethylpyrimidine diphosphate 4 methyl 5 2 phosphoethyl thiazole 2 methyl 4 aminopyridine 5 methenyltransferase, EC 2.5.1.3
   4-Methyl-5--2-phosphoethyl-thiazole + 4-Amino-2-methyl-5-diphosphomethylpyrimidine → PPi + Thiamine phosphate  (cytosol_0)
   Genes: Paraburkholderia_fungorum_MAG_03__testmultiplegenomes.RAST.CDS.3314

4. ATP:thiamin-phosphate phosphotransferase, EC 2.7.4.16
   ATP + H+ + Thiamine phosphate → ADP + TPP  (cytosol_0)
   Genes: Paraburkholderia_fungorum_MAG_03__testmultiplegenomes.RAST.CDS.4760

5. thiamine phosphate diphosphorylase, EC 2.5.1.3
   2 H+ + 4-Amino-2-methyl-5-diphosphomethylpyrimidine + 2-(2-Carboxy-4-methylthiazol-5-yl)ethyl phosphate → CO2 + PPi + Thiamine phosphate  (cytosol_0)
   Genes: Paraburkholderia_fungorum_MAG_03__testmultiplegenomes.RAST.CDS.3314

6. thiC gene name, EC 4.1.99.17
   S-Adenosyl-L-methionine + AIR ⇌ Formate + L-Methionine + H+ + CO + 4-Amino-5-phosphomethyl-2-methylpyrimidine + 5'-Deoxyadenosine  (cytosol_0)
   Genes: Paraburkholderia_fungorum_MAG_03__testmultiplegenomes.RAST.CDS.1975

7. 1-Deoxy-D-xylulose-5-phosphate pyruvate-lyase (carboxylating), EC 2.2.1.7
   Pyruvate + H+ + Glyceraldehyde3-phosphate → CO2 + 1-deoxy-D-xylulose5-phosphate  (cytosol_0)
   Genes: Paraburkholderia_fungorum_MAG_03__testmultiplegenomes.RAST.CDS.6503

8. glycine oxidase, EC 1.4.3.19
   O2 + Glycine → H2O2 + Iminoglycine  (cytosol_0)
   Genes: Paraburkholderia_fungorum_MAG_03__testmultiplegenomes.RAST.CDS.243 or Paraburkholderia_fungorum_MAG_03__testmultiplegenomes.RAST.CDS.3311

9. ATP:thiamine phosphotransferase, EC 2.7.1.89
   Thiamin + ATP → ADP + H+ + Thiamine phosphate  (cytosol_0)
   Genes: unknown gene

Genes: Paraburkholderia_fungorum_MAG_03__testmultiplegenomes.RAST.CDS.3314, Paraburkholderia_fungorum_MAG_03__testmultiplegenomes.RAST.CDS.5670, Paraburkholderia_fungorum_MAG_03__testmultiplegenomes.RAST.CDS.6503, Paraburkholderia_fungorum_MAG_03__testmultiplegenomes.RAST.CDS.4760, Paraburkholderia_fungorum_MAG_03__testmultiplegenomes.RAST.CDS.243, Paraburkholderia_fungorum_MAG_03__testmultiplegenomes.RAST.CDS.3311, Paraburkholderia_fungorum_MAG_03__testmultiplegenomes.RAST.CDS.1975